Organism: Rhizosphaericola mali. Proteins placed by automatic annotation (unreviewed entries).

Sub-pathway: phenylpyruvate from prephenate
Step 1 of 1: prephenate dehydratase (EC 4.2.1.51). Genes: E0W69_011505 (A0A5P2GCF7)
  prephenate + H(+) = 3-phenylpyruvate + CO2 + H2O [RHEA:21648]

Pathway: L-phenylalanine biosynthesis (amino-acid biosynthesis) in Rhizosphaericola mali.
